Inorganic Ion Transport and Metabolism in Paenibacillus naphthalenovorans 32O Y
Subsystem of EMBL GEMs Paenibacillus naphthalenovorans 32O Y, a genome-scale metabolic model of Paenibacillus naphthalenovorans 32O Y. It holds 23 reactions and 13 genes.
The model file names no subsystems; reactions are grouped by the subsystem or pathway that their identifiers have in BiGG, VMH, KEGG or MetaCyc, so a group may be only a fragment of its pathway.

1. Calcium (Ca+2) transport out via proton antiport (periplasm) (CA2t3pp)
   Calcium [cytosol] + H+ [periplasm] -> H+ [cytosol] + Calcium [periplasm]
   Genes: WP_062407837.1

2. Chloride transport out via proton antiport (2:1) (periplasm) (CLt3_2pp)
   H+ [cytosol] + 2 Chloride [periplasm] -> 2 Chloride [cytosol] + H+ [periplasm]

3. Cobalt (Co+2) ABC transporter (periplasm) (COBALT2abcpp)
   ATP [cytosol] + Co2+ [cytosol] + H2O [cytosol] -> ADP [cytosol] + H+ [cytosol] + Phosphate [cytosol] + Co2+ [periplasm]
   Genes: WP_062408980.1

4. FMNH2-dependent monooxygenase (FDMO), EC 1.14.14.5
   Reduced FMN + Isethionic acid + O2 -> FMN + Glycolaldehyde + H+ + H2O + Sulfite  (cytosol)
   Genes: WP_062408967.1

5. FMNH2-dependent monooxygenase (methanesulfonate) (FDMO2), EC 1.14.14.5
   Reduced FMN + Methanesulfonate + O2 -> Formaldehyde + FMN + H+ + H2O + Sulfite  (cytosol)
   Genes: WP_062408967.1

6. FMNH2-dependent monooxygenase (ethanesulfonate) (FDMO3)
   Ethanesulfonate + Reduced FMN + O2 -> Acetaldehyde + FMN + H+ + H2O + Sulfite  (cytosol)
   Genes: WP_062408967.1

7. FMNH2-dependent monooxygenase (butanesulfonate) (FDMO4), EC 1.14.14.5
   Butanesulfonate + Reduced FMN + O2 -> Butanal + FMN + H+ + H2O + Sulfite  (cytosol)
   Genes: WP_062408967.1

8. FMNH2-dependent monooxygenase (sulfoacetate) (FDMO6)
   Reduced FMN + O2 + Sulfoacetate -> FMN + Glyoxylate + H+ + H2O + Sulfite  (cytosol)
   Genes: WP_062408967.1

9. Iron (II) transport via ABC system (periplasm) (FE2abcpp)
   ATP [cytosol] + H2O [cytosol] + Fe2+ [periplasm] -> ADP [cytosol] + Fe2+ [cytosol] + H+ [cytosol] + Phosphate [cytosol]
   Genes: WP_062410442.1

10. Iron (III) transport via ABC system (periplasm to cytoplasm) (FE3abcpp), EC 3.6.3.30
   ATP [cytosol] + H2O [cytosol] + Fe3+ [periplasm] -> ADP [cytosol] + Fe3+ [cytosol] + H+ [cytosol] + Phosphate [cytosol]
   Genes: WP_062406513.1 and WP_062410266.1 and WP_062410267.1

11. Mercury (Hg+2) ABC transporter (periplasm) (HG2abcpp)
   ATP [cytosol] + H2O [cytosol] + Hg2+ [cytosol] -> ADP [cytosol] + H+ [cytosol] + Phosphate [cytosol] + Hg2+ [periplasm]
   Genes: WP_062408980.1

12. Magnesium (Mg+2) ABC transporter (ubtake, periplasm) (MG2uabcpp), EC 3.6.3.2
   ATP [cytosol] + H2O [cytosol] + Magnesium [periplasm] -> ADP [cytosol] + H+ [cytosol] + Magnesium [cytosol] + Phosphate [cytosol]
   Genes: WP_062409659.1

13. Molybdate transport via ABC system (periplasm) (MOBDabcpp), EC 3.6.3.29
   ATP [cytosol] + H2O [cytosol] + Molybdate [periplasm] -> ADP [cytosol] + H+ [cytosol] + Molybdate [cytosol] + Phosphate [cytosol]
   Genes: WP_062406643.1 and WP_062406645.1 and WP_062406647.1 and WP_062406649.1

14. Ammonia reversible transport (periplasm) (NH4tpp)
   Ammonium [periplasm] <-> Ammonium [cytosol]
   Genes: none (spontaneous)

15. Nickle (Ni+2) ABC transporter (periplasm) (NI2abcpp), EC 3.6.3.24
   ATP [cytosol] + H2O [cytosol] + Nickel [cytosol] -> ADP [cytosol] + H+ [cytosol] + Phosphate [cytosol] + Nickel [periplasm]
   Genes: WP_062408980.1

16. Phosphate reversible transport via symport (periplasm) (PIt2rpp)
   H+ [periplasm] + Phosphate [periplasm] <-> H+ [cytosol] + Phosphate [cytosol]
   Genes: WP_054818306.1

17. Sulfate transport via ABC system (periplasm) (SULabcpp), EC 3.6.3.25
   ATP [cytosol] + H2O [cytosol] + Sulfate [periplasm] -> ADP [cytosol] + H+ [cytosol] + Phosphate [cytosol] + Sulfate [cytosol]
   Genes: WP_062406643.1 and WP_062406645.1 and WP_062406647.1 and WP_062406649.1

18. Thiosulfate transport via ABC system (periplasm) (TSULabcpp), EC 3.6.3.25
   ATP [cytosol] + H2O [cytosol] + Thiosulfate [periplasm] -> ADP [cytosol] + H+ [cytosol] + Phosphate [cytosol] + Thiosulfate [cytosol]
   Genes: WP_062406643.1 and WP_062406645.1 and WP_062406647.1 and WP_062406649.1

19. Zinc (Zn+2) ABC transporter, efflux (periplasm) (ZN2abcpp), EC 3.6.3.5
   ATP [cytosol] + H2O [cytosol] + Zinc [cytosol] -> ADP [cytosol] + H+ [cytosol] + Phosphate [cytosol] + Zinc [periplasm]
   Genes: WP_062408980.1

20. Cadmium (Cd+2) ABC transporter (periplasm) (CD2abcpp), EC 3.6.3.46
   ATP [cytosol] + Cadmium [cytosol] + H2O [cytosol] -> ADP [cytosol] + H+ [cytosol] + Phosphate [cytosol] + Cadmium [periplasm]
   Genes: WP_062408980.1

21. Cadmium (+2) transport in via permease (no H+) (CD2tpp)
   Cadmium [periplasm] -> Cadmium [cytosol]

22. Copper (Cu+2) ABC transporter (periplasm) (CU2abcpp), EC 3.6.3.4
   ATP [cytosol] + Cu2+ [cytosol] + H2O [cytosol] -> ADP [cytosol] + H+ [cytosol] + Phosphate [cytosol] + Cu2+ [periplasm]
   Genes: WP_062408980.1

23. Copper transport in via permease (no H+) (CU2tpp)
   Cu2+ [periplasm] -> Cu2+ [cytosol]

Genes: WP_062407837.1, WP_062408980.1, WP_062408967.1, WP_062410442.1, WP_062406513.1, WP_062410266.1, WP_062410267.1, WP_062409659.1, WP_062406643.1, WP_062406645.1, WP_062406647.1, WP_062406649.1, WP_054818306.1